1769779.3 (emmamglass/ProbioticsAndWomensHealth): D-Glutamine and D-glutamate metabolism
Organism: Microbulbifer aggregans
5 reactions and 8 genes.
The model file names no subsystems; reactions are grouped by the subsystem or pathway that their identifiers have in BiGG, VMH, KEGG or MetaCyc, so a group may be only a fragment of its pathway.
The model names genes by KEGG entries, such as micc:AUP74_02661. These are probably homologs, not this organism's own genes.

1. Glutamate Racemase, EC 5.1.1.3
   L-Glutamate <=> D-Glutamate  (cytosol)
   Genes: micc:AUP74_02661

2. D-Glutamate Hydro-Lyase (Cyclizing; 5-Oxo-D-Proline-Forming), EC 4.2.1.48
   D-Glutamate <=> 5-Oxo-D-proline + H2O  (cytosol)
   Genes: bde:BDP_0108

3. UDP-N-acetylmuramoyl-L-alanine:D-glutamate ligase(ADP-forming), EC 6.3.2.9
   UDP-N-acetylmuramoyl-L-alanine + ATP + D-Glutamate => UDP-N-acetylmuramoyl-L-alanyl-D-glutamate + ADP + Phosphate + H+  (cytosol)
   Genes: micc:AUP74_03372

4. D-Glutamine amidohydrolase, EC 3.5.1.2, 3.5.1.35, 3.5.1.38
   D-Glutamine + H2O => NH3 + D-Glutamate  (cytosol)
   Genes: micc:AUP74_02696 or hht:F506_08165 or metr:BSY238_2882

5. UDP-N-acetylmuramate:L-alanine ligase (ADP-forming), EC 6.3.2.8
   UDP-MurNAc + ATP + L-Alanine => ADP + Phosphate + H+ + UDP-N-acetylmuramoyl-L-alanine  (cytosol)
   Genes: sti:Sthe_1991 or micc:AUP74_03369